Clusters of the STRING functional association network
Organism: Bos taurus

Mixed, incl. Phostensin/Taperin, and DMRT5/1, DMB domain: UBN2, DMRTA2, BTF3L4, ZNF703, MEGF9, SKIDA1, TPRN, TMEM121, ZNF839, C2CD4C
Mixed, incl. Phostensin/Taperin, and DMRT5/1, DMB domain: DMRTA2, ZNF703, TPRN, TMEM121, ZNF839
Mixed, incl. Hpc2-related domain, and C2 calcium-dependent domain-containing protein 4C/4D: UBN2, BTF3L4, MEGF9, SKIDA1, C2CD4C
Glypican, and Coiled-coil domain-containing protein CCDC148/CCDC112: CCDC148, CCNI2, SKOR2, GPC6, ENSBTAP00000057569
Mixed, incl. ADAM Cysteine-Rich Domain, and U2 snRNP: ZNF652, FAM50A, ADAM3A, GUCD1, LOC112445002
Mixed, incl. Dosage compensation by inactivation of X chromosome, and Transcription factor Otx: SMCHD1, LOC532022, ISLR, C1QTNF6, LOC521092, PLAC9, LBX1, HSBP1-2, MYT1, NFX1, LOC789766, G3MWG9_BOVIN, G3N0F0_BOVIN, LRIF1, ENSBTAP00000059782, ENSBTAP00000064118, ENSBTAP00000064420, OTX1
Mixed, incl. Transcription factor Otx, and Transcription factor NFX1 family: ISLR, C1QTNF6, PLAC9, LBX1, HSBP1-2, MYT1, NFX1, G3MWG9_BOVIN, ENSBTAP00000064118, OTX1
Mixed, incl. Glutamatergic neuron differentiation, and Complement component C1q domain.: ISLR, C1QTNF6, PLAC9, LBX1, ENSBTAP00000064118
Mixed, incl. Transcription factor Otx, and Transcription factor NFX1 family: HSBP1-2, MYT1, NFX1, G3MWG9_BOVIN, OTX1
Multifunctional methyltransferase subunit Trm112, and tRNA (uracil) methyltransferase activity: G3MYM3_BOVIN, METTL27, TRMT9B, ENSBTAP00000066535, ENSBTAP00000067184
Random inactivation of X chromosome, and Barr body: SMCHD1, LOC532022, LOC521092, LRIF1, ENSBTAP00000059782
Mixed, incl. Hippo signaling pathway - multiple species, and Establishment or maintenance of epithelial cell apical/basal polarity: SAV1, VGLL1, STK4, YAP1, PARD3B, ANKRD1, RASSF10, RASSF6, NF2, LATS2, WWC1, LATS1, TEAD2, AMOTL1, TEAD3, PTPN14, PATJ, RASSF8, PARD6A, CRB1, STK3, CRB2, LLGL1, RASSF5, UBE3A, FRMD6, AJM1, MPDZ, PRKCI, FRMD1, PRKCZ, CRB3, DLG2, CCN1, PARD6B, AMOTL2, SCRIB, MPP5, VGLL4, TEAD1, ENSBTAP00000063188, MOB1A, AMOT, TEAD4, RASSF7, MPP4, MOB1B, DLG1, WWTR1, PARD3, PARD6G, ENSBTAP00000070488, RASSF1, LLGL2
Mixed, incl. Hippo signaling pathway - multiple species, and Angiomotin: SAV1, VGLL1, STK4, YAP1, ANKRD1, RASSF10, RASSF6, NF2, LATS2, WWC1, LATS1, TEAD2, AMOTL1, TEAD3, PTPN14, PATJ, RASSF8, STK3, RASSF5, FRMD6, MPDZ, FRMD1, CRB3, CCN1, AMOTL2, MPP5, VGLL4, TEAD1, MOB1A, AMOT, TEAD4, RASSF7, MOB1B, WWTR1, RASSF1
Hippo signaling, and L27-2: SAV1, VGLL1, STK4, YAP1, ANKRD1, NF2, LATS2, LATS1, TEAD2, AMOTL1, TEAD3, PATJ, STK3, MPDZ, CRB3, CCN1, AMOTL2, MPP5, VGLL4, TEAD1, MOB1A, AMOT, TEAD4, MOB1B, WWTR1
Hippo signaling: SAV1, STK4, YAP1, LATS2, LATS1, TEAD2, TEAD3, STK3, VGLL4, TEAD1, MOB1A, MOB1B, WWTR1
Signaling by Hippo: SAV1, STK4, LATS1, STK3, MOB1A, MOB1B
TEAD-YAP complex, and TEA domain: YAP1, TEAD2, TEAD3, VGLL4, TEAD1
Angiomotin, and L27-2: NF2, AMOTL1, PATJ, MPDZ, CRB3, AMOTL2, MPP5, AMOT
Ras association domain-containing protein 1-6, and N-terminal RASSF family: RASSF10, RASSF6, RASSF5, RASSF7, RASSF1
Mixed, incl. Tight junction interactions, and Myelin sheath abaxonal region: PARD3B, PARD6A, CRB1, CRB2, LLGL1, UBE3A, AJM1, PRKCI, PRKCZ, DLG2, PARD6B, SCRIB, ENSBTAP00000063188, MPP4, DLG1, PARD3, PARD6G, ENSBTAP00000070488, LLGL2
Mixed, incl. Tight junction interactions, and Myelin sheath abaxonal region: PARD3B, PARD6A, LLGL1, UBE3A, PRKCI, PRKCZ, DLG2, PARD6B, SCRIB, DLG1, PARD3, PARD6G, ENSBTAP00000070488, LLGL2
Tight junction interactions: PARD6A, PRKCI, PARD6B, PARD3, PARD6G
LLGL2, and Disks large 1-like: LLGL1, UBE3A, DLG2, SCRIB, DLG1, LLGL2
Mixed, incl. tRNA-uridine aminocarboxypropyltransferase activity, and Pre-rRNA-processing protein TSR2: DTWD2, DTWD1, TSR3, TSR2, GPR22, DUS4L
Claudin, and Connexin: CLDN15, OTOR, OCLN, CLDN3, GJA1, CLDN10, GJD4, GJB5, GJB4, CLDN16, GJA5, OR51E2, PANX3, E1BHK4_BOVIN, LOC112444630, CLDN1, GJA4, CLDN18, GJB2, CLDN11, CLDN12, GJB1, GJD2, CLDN5, CLDN4, TJP1, GJA9, CLDN14, CLDN8, CLDN23, CLDN25, ESAM, GJC3, CLDN17, LOC787642, CLDN20, CLDN6, CLDN9, CLDN34, F11R, TJP3, CLDN2, ENSBTAP00000062698, GJC1, PBXIP1, CLDN19, JAM3, GJE1, TJP2, JAM2, VSIG1
Claudin, and Positive regulation of blood-brain barrier permeability: CLDN15, OTOR, OCLN, CLDN3, CLDN10, CLDN16, E1BHK4_BOVIN, LOC112444630, CLDN1, CLDN18, CLDN11, CLDN12, CLDN5, CLDN4, TJP1, CLDN14, CLDN8, CLDN23, CLDN25, ESAM, CLDN17, CLDN20, CLDN6, CLDN9, CLDN34, F11R, TJP3, CLDN2, ENSBTAP00000062698, CLDN19, JAM3, TJP2, JAM2
Claudin, and Positive regulation of blood-brain barrier permeability: CLDN15, OCLN, CLDN3, CLDN10, CLDN16, E1BHK4_BOVIN, LOC112444630, CLDN1, CLDN18, CLDN11, CLDN12, CLDN5, CLDN4, TJP1, CLDN14, CLDN8, CLDN23, CLDN25, ESAM, CLDN20, CLDN6, CLDN9, CLDN34, F11R, TJP3, CLDN2, CLDN19, TJP2
Claudin: CLDN15, CLDN10, CLDN16, CLDN18, CLDN11, CLDN5, CLDN4, CLDN14, CLDN8, CLDN23, ESAM, CLDN20, CLDN6, CLDN9, CLDN34, TJP3, CLDN2, CLDN19
Claudin, conserved site: CLDN10, CLDN16, CLDN18, CLDN11, CLDN4, CLDN14, CLDN8, CLDN23, CLDN6, CLDN9, TJP3, CLDN19
Mixed, incl. Calcium-independent cell-cell adhesion via plasma membrane cell-adhesion molecules, and Tight junction protein ZO: CLDN16, CLDN4, CLDN8, CLDN6, TJP3, CLDN19
Positive regulation of blood-brain barrier permeability, and Memory T cell extravasation: OCLN, CLDN1, TJP1, F11R, TJP2
Connexin, and Positive regulation of renin secretion into blood stream: GJA1, GJD4, GJB5, GJB4, GJA5, OR51E2, PANX3, GJA4, GJB2, GJB1, GJD2, GJA9, GJC3, LOC787642, GJC1, PBXIP1, GJE1, VSIG1
Connexin: GJA1, GJA5, PANX3, GJA4, GJB2, GJB1, GJD2, GJA9, GJC1, GJE1
AV node cell to bundle of His cell communication by electrical coupling, and Regulation of gap junction activity: GJA1, GJA5, GJA4, GJD2, GJC1
RIO kinase, and Adenylate kinase isoenzyme 6: RIOK3, RIOK1, MXI1, ENSBTAP00000065932, EIF1AD
Mixed, incl. Inhibitory synapse, and Gamma-delta T cell activation: IGSF10, IGSF5, CHRDL1, IGSF3, PLEKHO1, SYNPO, IGSF21, IGDCC3, JAML, SECISBP2L, FAM3D, CXADR, DCBLD1, MAGI1, IGSF9
Mixed, incl. Inhibitory synapse, and Modification of dendritic spine: IGSF5, IGSF3, SYNPO, IGSF21, IGDCC3, MAGI1, IGSF9
Mixed, incl. Monocyte extravasation, and Selenocysteine insertion sequence-binding protein 2: PLEKHO1, JAML, SECISBP2L, CXADR, DCBLD1
Mixed, incl. Nectin/Necl  trans heterodimerization, and MHC class I protein binding: PILRA, ISLR2, CRTAC1, NPTX1, TRIM35, PVRIG, BRINP2, NECTIN4, NECTIN3, CADM1, OR2AE1, COLEC12, NECTIN1, FAM171A2, NPDC1, LRFN1, NECTIN2, AFDN, CADM3, LOC783497, ENSBTAP00000073285
Mixed, incl. Nectin/Necl  trans heterodimerization, and Nectin-3/4, second Ig domain: ISLR2, CRTAC1, NPTX1, BRINP2, NECTIN4, NECTIN3, CADM1, NECTIN1, FAM171A2, LRFN1, NECTIN2, AFDN, CADM3, LOC783497
